Organism: Devosia elaeis. Proteins placed by automatic annotation (unreviewed entries).

Sub-pathway: 2-amino-4-hydroxy-6-hydroxymethyl-7,8-dihydropteridine diphosphate from 7,8-dihydroneopterin triphosphate
Step 3 of 4: dihydroneopterin aldolase (EC 4.1.2.25). Genes: A3840_18085 (A0A178HKV1)
  7,8-dihydroneopterin = 6-hydroxymethyl-7,8-dihydropterin + glycolaldehyde [RHEA:10540]

Sub-pathway: 7,8-dihydrofolate from 2-amino-4-hydroxy-6-hydroxymethyl-7,8-dihydropteridine diphosphate and 4-aminobenzoate
Step 1 of 2: dihydropteroate synthase (EC 2.5.1.15). Genes: A3840_18080 (A0A178HKU8)
  (7,8-dihydropterin-6-yl)methyl diphosphate + 4-aminobenzoate = 7,8-dihydropteroate + diphosphate [RHEA:19949]
Step 2 of 2: tetrahydrofolate synthase (EC 6.3.2.17); dihydrofolate synthase (EC 6.3.2.12). Genes: A3840_13085 (A0A178HW92)
  (6S)-5,6,7,8-tetrahydrofolyl-(gamma-L-Glu)(n) + L-glutamate + ATP = (6S)-5,6,7,8-tetrahydrofolyl-(gamma-L-Glu)(n+1) + ADP + phosphate + H(+) [RHEA:10580]
  7,8-dihydropteroate + L-glutamate + ATP = 7,8-dihydrofolate + ADP + phosphate + H(+) [RHEA:23584]
  (6R)-5,10-methylenetetrahydrofolyl-(gamma-L-Glu)(n) + L-glutamate + ATP = (6R)-5,10-methylenetetrahydrofolyl-(gamma-L-Glu)(n+1) + ADP + phosphate + H(+) [RHEA:51912]
  10-formyltetrahydrofolyl-(gamma-L-Glu)(n) + L-glutamate + ATP = 10-formyltetrahydrofolyl-(gamma-L-Glu)(n+1) + ADP + phosphate + H(+) [RHEA:51904]

Sub-pathway: 5,6,7,8-tetrahydrofolate from 7,8-dihydrofolate
Step 1 of 1: dihydrofolate reductase (EC 1.5.1.3). Genes: A3840_13825 (A0A178HT73)
  (6S)-5,6,7,8-tetrahydrofolate + NADP(+) = 7,8-dihydrofolate + NADPH + H(+) [RHEA:15009]

Not placed at a step:
Other members. Genes: A3840_18090 (A0A178HNC3)

Pathway: tetrahydrofolate biosynthesis (cofactor biosynthesis) in Devosia elaeis.
